Pentose and glucuronate interconversion in Paenibacillus montanisoli

Class: Carbohydrate metabolism. Proteins placed by automatic annotation (unreviewed entries).

Member: mannonate dehydratase (EC 4.2.1.8). Genes: uxuA (DL346_26710, A0A328TW01), DL346_01480 (A0A328U3L6), DL346_05630 (A0A328U547)
  D-mannonate = 2-dehydro-3-deoxy-D-gluconate + H2O [RHEA:20097]
Member: glucuronate isomerase (EC 5.3.1.12). Genes: uxaC (DL346_26450, A0A328TTB0)
  aldehydo-D-galacturonate = keto-D-tagaturonate [RHEA:27702]
  D-glucuronate = D-fructuronate [RHEA:13049]
